A KEGG organism pathway
Organism: Arcobacter ellisii (Prokaryotes > Bacteria > Campylobacterota > Arcobacter)
Genes are placed on KEGG's reference pathway by orthology. The organism may not use every step.

Reactions:
4-Hydroxy-2-oxopentanoate => Acetaldehyde + Pyruvate. Acetaldehyde + Pyruvate <=> 4-Hydroxy-2-oxopentanoate (R00750, EC 4.1.3.39). Catalysed by 4-hydroxy 2-oxovalerate aldolase: AELL_1860.
2-Hydroxymuconate <=> gamma-Oxalocrotonate (R03966, EC 5.3.2.6). Catalysed by 4-oxalocrotonate tautomerase: AELL_1009.
3-Oxoadipyl-CoA => Succinyl-CoA + Acetyl-CoA. Succinyl-CoA + Acetyl-CoA <=> CoA + 3-Oxoadipyl-CoA (R00829, EC 2.3.1.16). Catalysed by acetyl-CoA acyltransferase: fadI (AELL_1821).
3-Hydroxypimeloyl-CoA => 3-Oxopimeloyl-CoA. 3-Hydroxypimeloyl-CoA + NAD+ <=> 3-Oxopimeloyl-CoA + NADH + H+ (R05305, EC 1.1.1.35). Catalysed by 3-hydroxyacyl-CoA dehydrogenase / enoyl-CoA hydratase / 3-hydroxybutyryl-CoA epimerase: fadJ (AELL_1822).
3-Oxopimeloyl-CoA => Glutaryl-CoA. 3-Oxopimeloyl-CoA + CoA <=> Glutaryl-CoA + Acetyl-CoA (R05586, EC 2.3.1.16). Catalysed by acetyl-CoA acyltransferase: fadI.
Crotonoyl-CoA => (S)-3-Hydroxybutanoyl-CoA. (S)-3-Hydroxybutanoyl-CoA <=> Crotonoyl-CoA + H2O (R03026, EC 4.2.1.17). Catalysed by 3-hydroxyacyl-CoA dehydrogenase / enoyl-CoA hydratase / 3-hydroxybutyryl-CoA epimerase: fadJ.
Acetoacetyl-CoA => Acetyl-CoA. 2 Acetyl-CoA <=> CoA + Acetoacetyl-CoA (R00238, EC 2.3.1.16, 2.3.1.9). Catalysed by acetyl-CoA C-acetyltransferase: fadI.
Glutaconyl-1-CoA => Crotonoyl-CoA. Glutaconyl-1-CoA <=> Crotonoyl-CoA + CO2 (R03028, EC 1.3.8.6, 7.2.4.5). Catalysed by carboxybiotin decarboxylase: oadB1 (AELL_0302), oadB2 (AELL_1495).

The pathway described above: Benzoate degradation - Arcobacter ellisii
KEGG pathway aell00362
Class: Metabolism > Xenobiotics biodegradation and metabolism
